Lysine metabolism in Brevibacterium massiliense 5401308
Subsystem of AGORA2 Brevibacterium massiliense 5401308, a genome-scale metabolic model of Brevibacterium massiliense 5401308, version 2.01. It holds 9 reactions and 9 genes.

1. 4-hydroxy-tetrahydrodipicolinate synthase
   L-Aspartate 4-semialdehyde + Pyruvate ⇌ 4-hydroxy-tetrahydrodipicolinate + H2O + H+  (cytosol)
   Genes: 1176165.3.881.peg

2. 4-hydroxy-tetrahydrodipicolinate reductase
   4-hydroxy-tetrahydrodipicolinate + H+ + NADH ⇌ H2O + NAD+ + 2,3,4,5-Tetrahydrodipicolinate  (cytosol)
   Genes: 1176165.3.878.peg

3. Dihydrodipicolinate reductase (NADPH), reversible, EC 1.3.1.26
   2,3-Dihydrodipicolinate + H+ + NADPH ⇌ NADP+ + 2,3,4,5-Tetrahydrodipicolinate  (cytosol)

4. Lysine biosynthesis AAA pathway 2/AcetylCoA to Lysine
   N2-Acetyl-L-aminoadipyl-delta-phosphate + NADPH → N2-Acetyl-L-aminoadipate semialdehyde + NADP+ + phosphate  (cytosol)
   Genes: g.25151.CDS.508

5. Acetyl-L,L-diaminopimelate aminotransferase, EC 2.6.1.-
   2-Oxoglutarate + N6-Acetyl-LL-2,6-diaminoheptanedioate ⇌ N Acetyl L 2 amino 6 oxopimelate + L-glutamate  (cytosol)
   Genes: 1176165.3.784.peg or 1176165.3.787.peg

6. succinyldiaminopimelate transaminase, EC 2.6.1.17
   2-Oxoglutarate + N-Succinyl-LL-2,6-diaminoheptanedioate ⇌ L-glutamate + N-Succinyl-2-L-amino-6-oxoheptanedioate  (cytosol)
   Genes: 1176165.3.1491_9.peg

7. N-acetyl-L,L-diaminopimelate deacetylase, EC 3.5.1.47
   H2O + N6-Acetyl-LL-2,6-diaminoheptanedioate ⇌ LL-2,6-Diaminoheptanedioate + Acetate  (cytosol)
   Genes: 1176165.3.902_17.peg

8. diaminopimelate epimerase, EC 5.1.1.7
   LL-2,6-Diaminoheptanedioate ⇌ meso-2,6-Diaminoheptanedioate  (cytosol)
   Genes: 1176165.3.36.peg

9. diaminopimelate decarboxylase, EC 4.1.1.20
   meso-2,6-Diaminoheptanedioate + H+ → CO2 + L-lysine  (cytosol)
   Genes: g.25151.CDS.1611